# Sphingolipid metabolism - Trichoplusia ni (cabbage looper)
KEGG pathway tnl00600
Organism: Trichoplusia ni (cabbage looper) (Eukaryotes > Animals > Insects > Lepidoptera)
The steps and any description are KEGG's general ones. This genome's genes are matched to them by orthology.
Class: Metabolism > Lipid metabolism

[Sphingosine biosynthesis (module M00099, complete in this genome)]
Step 1: Palmitoyl-CoA => 3-Dehydrosphinganine. Palmitoyl-CoA + L-Serine <=> 3-Dehydrosphinganine + CoA + CO2 (R01281, EC 2.3.1.50). Catalysed by serine palmitoyltransferase: lace (113497126), Spt-I (113498039).
Step 2: 3-Dehydrosphinganine => Sphinganine. Sphinganine + NADP+ <=> 3-Dehydrosphinganine + NADPH + H+ (R02978, EC 1.1.1.102). Catalysed by 3-dehydrosphinganine reductase: Kdsr (113498341).
Step 3: Sphinganine => Dihydroceramide. Acyl-CoA + Sphinganine <=> CoA + Dihydroceramide (R06517, EC 2.3.1.291). Catalysed by sphingoid base N-palmitoyltransferase: 113502767, 113502772.
Step 4: Dihydroceramide => N-Acylsphingosine. Dihydroceramide + 2 Ferrocytochrome b5 + Oxygen + 2 H+ <=> N-Acylsphingosine + 2 Ferricytochrome b5 + 2 H2O (R06519, EC 1.14.19.17). Catalysed by sphingolipid 4-desaturase/C4-monooxygenase: ifc (113498537).
Step 5: N-Acylsphingosine => Sphingosine. N-Acylsphingosine + H2O <=> Fatty acid + Sphingosine (R01494, EC 3.5.1.23). Catalysed by alkaline ceramidase: 113499266, bwa (113501682); neutral ceramidase: 113497717, CDase (113497718).

[Further reactions]
* Dihydroceramide => Sphinganine. Dihydroceramide + H2O <=> Fatty acid + Sphinganine (R06518, EC 3.5.1.23). Catalysed by neutral ceramidase: 113497717, CDase.
* Sphinganine 1-phosphate => Sphinganine. Sphinganine 1-phosphate + H2O <=> Sphinganine + Orthophosphate (R06520, EC 3.1.3.4). Catalysed by phospholipid phosphatase: 113502474, 113502493, 113502527, 113505288, 113505334; sphingosine-1-phosphate phosphatase 1: 113497564.
* Phytoceramide => Phytosphingosine. Phytoceramide + H2O <=> Fatty acid + Phytosphingosine (R06528, EC 3.5.1.23). Catalysed by neutral ceramidase: 113497717, CDase.
* Ceramide 1-phosphate => N-Acylsphingosine. Ceramide 1-phosphate + H2O <=> N-Acylsphingosine + Orthophosphate (R06522, EC 3.1.3.4). Catalysed by phospholipid phosphatase: 113502474, 113502493, 113502527, 113505288, 113505334; sphingosine-1-phosphate phosphatase 1: 113497564.
* N-Acylsphingosine => Ceramide phosphoethanolamine. CDP-ethanolamine + N-Acylsphingosine <=> CMP + Ceramide phosphoethanolamine (R01503, EC 2.7.8.48). Catalysed by ceramide phosphoethanolamine synthase: Cpes (113505072).
* Sphingomyelin => N-Acylsphingosine. Sphingomyelin + H2O <=> N-Acylsphingosine + Choline phosphate (R02541, EC 3.1.4.12). Catalysed by sphingomyelin phosphodiesterase: 113496969, 113506410, 113506411; sphingomyelin phosphodiesterase 2: nSMase (113508499); sphingomyelin phosphodiesterase 4: 113506064.
* N-Acylsphingosine => Ceramide phosphoethanolamine. Phosphatidylethanolamine + N-Acylsphingosine <=> Ceramide phosphoethanolamine + 1,2-Diacyl-sn-glycerol (R13541, EC 2.7.8.48). Catalysed by ceramide phosphoethanolamine synthase / phosphatidylethanolamine phospholipase C: SMSr (113495049).
* Sphingosine => N-Acylsphingosine. Acyl-CoA + Sphingosine <=> CoA + N-Acylsphingosine (R01496, EC 2.3.1.291). Catalysed by sphingoid base N-palmitoyltransferase: 113502767, 113502772.
* Sphingosine 1-phosphate => Sphingosine. Sphingosine 1-phosphate + H2O <=> Sphingosine + Orthophosphate (R06521, EC 3.1.3.4). Catalysed by phospholipid phosphatase: 113502474, 113502493, 113502527, 113505288, 113505334; sphingosine-1-phosphate phosphatase 1: 113497564.

[Modules complete in this genome]
* Sphingosine biosynthesis (M00099)
* Sphingosine degradation (M00100)
* Ceramide biosynthesis (M00094)
